Path2Models BMID000000141930: Atrazine degradation
Organism: Pyrenophora teres f. teres (strain 0-1)
1 reaction and 1 gene.
The model assigns no subsystems; reactions are grouped by the KEGG pathway of their KEGG reaction, so a group may be only a fragment of its pathway. Arrows are two-way because the pipeline did not curate directions.

reaction | equation | compartment | EC | gene rule | PMID
Urea amidohydrolase | 2 H(+) + urea + H2O <=> CO(2) + 2 NH4(+) | intracellular | 3.5.1.5 | PTT_17821 | -